MapMan bin: Vesicle trafficking > anterograde trafficking > Coat protein II (COPII) coatomer machinery > coat protein recruiting > Sar1-GTPase-regulating protein (Sec16)
Species: Arabidopsis thaliana
Database: MapMan bin assignment (MapMan store resource 532)
Identifier: 22.1.1.2.3
Parent bin: Vesicle trafficking > anterograde trafficking > Coat protein II (COPII) coatomer machinery > coat protein recruiting

Genes assigned to this bin (2):
- AT5G47490 (RGPR-like protein)
- AT5G47480 (RGPR-like protein)
